EMBL GEMs Belliella baltica DSM 15883: Pentose phosphate pathway
Organism: Belliella baltica DSM 15883
11 reactions and 10 genes.
The model file names no subsystems; reactions are grouped by the subsystem or pathway that their identifiers have in BiGG, VMH, KEGG or MetaCyc, so a group may be only a fragment of its pathway.

1. 2-dehydro-3-deoxy-phosphogluconate aldolase, EC 4.1.2.55
   2-Dehydro-3-deoxy-D-gluconate 6-phosphate -> Glyceraldehyde 3-phosphate + Pyruvate  (cytosol)
   Genes: WP_014773545.1

2. Transaldolase, EC 2.2.1.2
   Glyceraldehyde 3-phosphate + Sedoheptulose 7-phosphate <-> D-Erythrose 4-phosphate + D-Fructose 6-phosphate  (cytosol)
   Genes: WP_014773130.1

3. Sedoheptulose 1,7-bisphosphate D-glyceraldehyde-3-phosphate-lyase, EC 4.1.2.13
   Sedoheptulose 1,7-bisphosphate <-> Dihydroxyacetone phosphate + D-Erythrose 4-phosphate  (cytosol)
   Genes: WP_014773710.1 or WP_014773783.1

4. Transketolase, EC 2.2.1.1
   D-Erythrose 4-phosphate + D-Xylulose 5-phosphate <-> D-Fructose 6-phosphate + Glyceraldehyde 3-phosphate  (cytosol)
   Genes: WP_014773501.1 and WP_014773502.1

5. Transketolase, EC 2.2.1.1
   Alpha-D-Ribose 5-phosphate + D-Xylulose 5-phosphate <-> Glyceraldehyde 3-phosphate + Sedoheptulose 7-phosphate  (cytosol)
   Genes: WP_014773501.1 and WP_014773502.1

6. Phosphofructokinase (s7p), EC 2.7.1.11
   ATP + Sedoheptulose 7-phosphate -> ADP + H+ + Sedoheptulose 1,7-bisphosphate  (cytosol)
   Genes: WP_014773814.1

7. Glucose 6-phosphate dehydrogenase, EC 1.1.1.49
   D-Glucose 6-phosphate + NADP+ <-> 6-phospho-D-glucono-1,5-lactone + H+ + NADPH  (cytosol)

8. 6-phosphogluconolactonase, EC 3.1.1.31
   6-phospho-D-glucono-1,5-lactone + H2O -> 6-Phospho-D-gluconate + H+  (cytosol)
   Genes: WP_014773566.1

9. Phosphogluconate dehydrogenase, EC 1.1.1.44
   6-Phospho-D-gluconate + NADP+ -> CO2 + NADPH + D-Ribulose 5-phosphate  (cytosol)

10. Ribulose 5-phosphate 3-epimerase, EC 5.1.3.1
   D-Ribulose 5-phosphate <-> D-Xylulose 5-phosphate  (cytosol)
   Genes: WP_014773152.1

11. Ribose-5-phosphate isomerase, EC 5.3.1.6
   Alpha-D-Ribose 5-phosphate <-> D-Ribulose 5-phosphate  (cytosol)
   Genes: WP_014771827.1

Genes: WP_014773545.1, WP_014773710.1, WP_014773783.1, WP_014773814.1, WP_014773566.1, WP_014773152.1, WP_014771827.1, WP_014773130.1, WP_014773501.1, WP_014773502.1